Lipid metabolism > lipid-A biosynthesis > tetra-acyl-disaccharide kinase (LpxK)
Solanum lycopersicum, MapMan bin assignment (MapMan store resource 539)

Identifier: 5.6.5
Parent bin: Lipid metabolism > lipid-A biosynthesis

Genes assigned to this bin (1):
- LOC101244506 (probable tetraacyldisaccharide 4'-kinase, mitochondrial)
